A KEGG organism pathway
Organism: Photobacterium gaetbulicola (Prokaryotes > Bacteria > other Gammaproteobacteria > Photobacterium)
The steps and any description are KEGG's general ones. This genome's genes are matched to them by orthology.

Reaction sequence 1
(1) Pyruvate => (S)-2-Acetolactate. (S)-2-Acetolactate + CO2 <=> 2 Pyruvate (R00226, EC 2.2.1.6). Catalysed by acetolactate synthase I/II/III large subunit: H744_2c0289, H744_2c3350; acetolactate synthase I/III small subunit: H744_2c3349.
(2) (S)-2-Acetolactate <=> 3-Hydroxy-3-methyl-2-oxobutanoic acid (R05071, EC 1.1.1.86). Catalysed by ketol-acid reductoisomerase: H744_2c0257.
(3) 3-Hydroxy-3-methyl-2-oxobutanoic acid <=> (R)-2,3-Dihydroxy-3-methylbutanoate. (R)-2,3-Dihydroxy-3-methylbutanoate + NADP+ <=> 3-Hydroxy-3-methyl-2-oxobutanoic acid + NADPH + H+ (R04440, EC 1.1.1.86). Catalysed by ketol-acid reductoisomerase: H744_2c0257.
* Alternative to steps 2-3: (S)-2-Acetolactate => (R)-2,3-Dihydroxy-3-methylbutanoate. (R)-2,3-Dihydroxy-3-methylbutanoate + NADP+ <=> (S)-2-Acetolactate + NADPH + H+ (R04439, EC 1.1.1.86). Catalysed by ketol-acid reductoisomerase: H744_2c0257.
(4) (R)-2,3-Dihydroxy-3-methylbutanoate => 3-Methyl-2-oxobutanoic acid. (R)-2,3-Dihydroxy-3-methylbutanoate <=> 3-Methyl-2-oxobutanoic acid + H2O (R04441, EC 4.2.1.9). Catalysed by dihydroxy-acid dehydratase: H744_2c0291.
(5) 3-Methyl-2-oxobutanoic acid => L-Valine. L-Valine + 2-Oxoglutarate <=> 3-Methyl-2-oxobutanoic acid + L-Glutamate (R01214, EC 2.6.1.42). Catalysed by branched-chain amino acid aminotransferase: H744_2c0290.
(6) New starting compound: 2-Oxobutanoate => (S)-2-Aceto-2-hydroxybutanoate. Pyruvate + 2-Oxobutanoate <=> (S)-2-Aceto-2-hydroxybutanoate + CO2 (R08648, EC 2.2.1.6). Catalysed by acetolactate synthase I/II/III large subunit: H744_2c0289, H744_2c3350; acetolactate synthase I/III small subunit: H744_2c3349.
(7) (S)-2-Aceto-2-hydroxybutanoate <=> (R)-3-Hydroxy-3-methyl-2-oxopentanoate (R05069, EC 1.1.1.86). Catalysed by ketol-acid reductoisomerase: H744_2c0257.
(8) (R)-3-Hydroxy-3-methyl-2-oxopentanoate <=> (R)-2,3-Dihydroxy-3-methylpentanoate. (R)-2,3-Dihydroxy-3-methylpentanoate + NADP+ <=> (R)-3-Hydroxy-3-methyl-2-oxopentanoate + NADPH + H+ (R05068, EC 1.1.1.86). Catalysed by ketol-acid reductoisomerase: H744_2c0257.
(9) (R)-2,3-Dihydroxy-3-methylpentanoate => (S)-3-Methyl-2-oxopentanoic acid. (R)-2,3-Dihydroxy-3-methylpentanoate <=> (S)-3-Methyl-2-oxopentanoic acid + H2O (R05070, EC 4.2.1.9). Catalysed by dihydroxy-acid dehydratase: H744_2c0291.
(10) (S)-3-Methyl-2-oxopentanoic acid => L-Isoleucine. L-Isoleucine + 2-Oxoglutarate <=> (S)-3-Methyl-2-oxopentanoic acid + L-Glutamate (R02199, EC 2.6.1.42). Catalysed by branched-chain amino acid aminotransferase: H744_2c0290.

Reaction sequence 2
(1) 3-Methyl-2-oxobutanoic acid + Acetyl-CoA => alpha-Isopropylmalate. alpha-Isopropylmalate + CoA <=> Acetyl-CoA + 3-Methyl-2-oxobutanoic acid + H2O (R01213, EC 2.3.3.13). Catalysed by 2-isopropylmalate synthase: H744_1c0287, H744_2c3358.
(2) alpha-Isopropylmalate <=> (2R,3S)-3-Isopropylmalate. alpha-Isopropylmalate <=> 2-Isopropylmaleate + H2O (R03968, EC 4.2.1.33). Catalysed by 3-isopropylmalate/(R)-2-methylmalate dehydratase large subunit: H744_2c3360; 3-isopropylmalate/(R)-2-methylmalate dehydratase small subunit: H744_2c3361. Then: (2R,3S)-3-Isopropylmalate <=> 2-Isopropylmaleate + H2O (R04001, EC 4.2.1.33). Catalysed by 3-isopropylmalate/(R)-2-methylmalate dehydratase large subunit: H744_2c3360; 3-isopropylmalate/(R)-2-methylmalate dehydratase small subunit: H744_2c3361.
(3) (2R,3S)-3-Isopropylmalate => 4-Methyl-2-oxopentanoate. (2R,3S)-3-Isopropylmalate + NAD+ <=> (2S)-2-Isopropyl-3-oxosuccinate + NADH + H+ (R04426, EC 1.1.1.85). Catalysed by 3-isopropylmalate dehydrogenase: H744_2c3359. Then: 4-Methyl-2-oxopentanoate + CO2 <=> (2S)-2-Isopropyl-3-oxosuccinate (R01652). Non-enzymatic.

Reaction sequence 3 (genes listed for only part of it)
(1) Pyruvate => (R)-2-Methylmalate. Reaction R07399. No gene is listed for this step.
(2) (R)-2-Methylmalate => 2-Methylmaleate. (R)-2-Methylmalate <=> 2-Methylmaleate + H2O (R03896, EC 4.2.1.35). Catalysed by 3-isopropylmalate/(R)-2-methylmalate dehydratase large subunit: H744_2c3360; 3-isopropylmalate/(R)-2-methylmalate dehydratase small subunit: H744_2c3361.
(3) 2-Methylmaleate => D-erythro-3-Methylmalate. 2-Methylmaleate + H2O <=> D-erythro-3-Methylmalate (R03898, EC 4.2.1.35). Catalysed by 3-isopropylmalate/(R)-2-methylmalate dehydratase large subunit: H744_2c3360; 3-isopropylmalate/(R)-2-methylmalate dehydratase small subunit: H744_2c3361.
(4) D-erythro-3-Methylmalate => 2-Oxobutanoate. 2-Oxobutanoate + CO2 + NADH + H+ <=> D-erythro-3-Methylmalate + NAD+ (R00994, EC 1.1.1.85). Catalysed by 3-isopropylmalate dehydrogenase: H744_2c3359.

Further reactions
* L-Threonine => 2-Oxobutanoate. L-Threonine <=> 2-Oxobutanoate + Ammonia (R00996, EC 4.3.1.19). Catalysed by threonine dehydratase: H744_2c0292.
* 3-Methyl-2-oxobutanoic acid <=> L-Valine. L-Valine + Pyruvate <=> 3-Methyl-2-oxobutanoic acid + L-Alanine (R01215, EC 2.6.1.66). Catalysed by valine--pyruvate aminotransferase: H744_2c0324; alanine-synthesizing transaminase: H744_2c2767.
* L-Leucine <=> 4-Methyl-2-oxopentanoate. L-Leucine + 2-Oxoglutarate <=> 4-Methyl-2-oxopentanoate + L-Glutamate (R01090, EC 2.6.1.42). Catalysed by branched-chain amino acid aminotransferase: H744_2c0290.

Name of this pathway: Valine, leucine and isoleucine biosynthesis - Photobacterium gaetbulicola
KEGG pathway pgb00290
Class: Metabolism > Amino acid metabolism

Modules complete in this genome
* Valine/isoleucine biosynthesis, pyruvate => valine / 2-oxobutanoate => isoleucine (M00019)
* Isoleucine biosynthesis, threonine => 2-oxobutanoate => isoleucine (M00570)
* Leucine biosynthesis, 2-oxoisovalerate => 2-oxoisocaproate (M00432)
